Organism: Gloeomargarita lithophora Alchichica-D10, genome GCF_001870225.1 (Cyanobacteriota); 6 of 11 orthologous groups of one pathway present.

- ThiC, 4-amino-2-methyl-5-hydroxymethylpyrimidine (HMP) synthase ThiC (COG0422; EC 4.1.99.17): GlitD10_RS07350 (WP_071454320.1, 456 aa)
- ThiS, Sulfur carrier protein ThiS (COG2104): GlitD10_RS14430 (WP_071455546.1, 70 aa)
- ThiE, Thiamine monophosphate synthase (COG0352; EC 2.5.1.3): GlitD10_RS05700 (WP_071454037.1, 339 aa), GlitD10_RS12520 (WP_071455879.1, 245 aa)
- ThiG, Thiazole synthase ThiGH, ThiG subunit (COG2022; EC 2.8.1.10): GlitD10_RS09240 (WP_071454656.1, 267 aa)
- ThiH, 2-iminoacetate synthase ThiH (COG1060; EC 4.1.99.19): GlitD10_RS06215 (WP_071454130.1, 375 aa), GlitD10_RS09810 (WP_071454755.1, 319 aa)
- ThiL, Thiamine monophosphate kinase (COG0611; EC 2.7.4.16): GlitD10_RS03810 (WP_071453728.1, 318 aa)
Not found in this genome: ThiD (COG0351), ThiI (COG0301), ThiM (COG2145), ThiN (COG1564), ThiR (COG1992)

Pathway or system: Thiamine biosynthesis.
